Fructose and mannose metabolism in Cylindrospermopsis raciborskii CS 505 CS505
Subsystem of EMBL GEMs Cylindrospermopsis raciborskii CS 505 CS505, a genome-scale metabolic model of Cylindrospermopsis raciborskii CS 505 CS505. It holds 3 reactions and 5 genes.
The model file names no subsystems; reactions are grouped by the subsystem or pathway that their identifiers have in BiGG, VMH, KEGG or MetaCyc, so a group may be only a fragment of its pathway.

1. D Fructose 1 phosphate D glyceraldehyde 3 phosphate lyase, EC 4.1.2.13
   D-Fructose 1-phosphate <=> Dihydroxyacetone phosphate + D-Glyceraldehyde  (cytosol)
   Genes: WP_006277166.1

2. Mannose 1 phosphate guanylyltransferase, EC 2.7.7.13
   GTP + H+ + D-Mannose 1-phosphate => GDP-D-mannose + Diphosphate  (cytosol)
   Genes: WP_006275737.1 or WP_006278639.1

3. D sorbitol dehydrogenase  D fructose producing, EC 1.1.1.15
   Nicotinamide adenine dinucleotide + D-Sorbitol => D-Fructose + H+ + Nicotinamide adenine dinucleotide - reduced  (cytosol)
   Genes: WP_006278216.1 or WP_006278853.1